Organism: Pseudocercospora fijiensis CIRAD86. Proteins placed by automatic annotation (unreviewed entries).

Sub-pathway: CTP from cytidine
Step 1 of 3: uridine/cytidine kinase (EC 2.7.1.48). Genes: MYCFIDRAFT_212350 (M2YKP0)
  cytidine + ATP = CMP + ADP + H(+) [RHEA:24674]
  uridine + ATP = UMP + ADP + H(+) [RHEA:16825]

Pathway: CTP biosynthesis via salvage pathway (pyrimidine metabolism) in Pseudocercospora fijiensis CIRAD86.
